D-gluconate degradation in Phycomyces blakesleeanus NRRL 1555(-)

Class: Carbohydrate acid metabolism. Proteins placed by automatic annotation (unreviewed entries).

Member: gluconokinase (EC 2.7.1.12). Genes: PHYBLDRAFT_113820 (A0A167M875)
  D-gluconate + ATP = 6-phospho-D-gluconate + ADP + H(+) [RHEA:19433]
